A KEGG organism pathway
Organism: Humidisolicoccus flavus (Prokaryotes > Bacteria > Actinomycetota > Humidisolicoccus)
Derived from the reference map by orthology, which does not show that the pathway is active here.

Reactions
* Daidzin => Daidzein. Daidzin + H2O <=> Daidzein + beta-D-Glucose (R13051, EC 3.2.1.21). Catalysed by beta-glucosidase: U2H20_01355, U2H20_06010.
* Genistin => Genistein. Genistin + H2O <=> Genistein + beta-D-Glucose (R13052, EC 3.2.1.21). Catalysed by beta-glucosidase: U2H20_01355, U2H20_06010.
* Isoquercitrin => Quercetin. Isoquercitrin + H2O <=> Quercetin + beta-D-Glucose (R13065, EC 3.2.1.21). Catalysed by beta-glucosidase: U2H20_01355, U2H20_06010.
* Naringenin 7-O-beta-D-glucoside => Naringenin. Naringenin 7-O-beta-D-glucoside + H2O <=> Naringenin + beta-D-Glucose (R13081, EC 3.2.1.21). Catalysed by beta-glucosidase: U2H20_01355, U2H20_06010.

Name of this pathway: Degradation of flavonoids - Humidisolicoccus flavus
KEGG pathway hfa00946
Class: Metabolism > Biosynthesis of other secondary metabolites
